# Riboflavin metabolism - Mariniflexile rhizosphaerae
KEGG pathway marf00740
Organism: Mariniflexile rhizosphaerae (Prokaryotes > Bacteria > Bacteroidota > Mariniflexile)
Projected from a reference pathway through KEGG orthologs, so not all of it need apply to this organism.
Class: Metabolism > Metabolism of cofactors and vitamins

## Riboflavin biosynthesis, plants and bacteria, GTP => riboflavin/FMN/FAD (module M00125, partly present)
Step 1: GTP => 2,5-Diamino-6-(5-phospho-D-ribosylamino)pyrimidin-4(3H)-one. GTP + 4 H2O <=> Formate + 2,5-Diamino-6-(5-phospho-D-ribosylamino)pyrimidin-4(3H)-one + 2 Orthophosphate (R00425, EC 3.5.4.25). Catalysed by 3,4-dihydroxy 2-butanone 4-phosphate synthase / GTP cyclohydrolase II: CJ739_3662.
Step 2: 2,5-Diamino-6-(5-phospho-D-ribosylamino)pyrimidin-4(3H)-one => 5-Amino-6-(5'-phosphoribosylamino)uracil. 2,5-Diamino-6-(5-phospho-D-ribosylamino)pyrimidin-4(3H)-one + H2O <=> 5-Amino-6-(5'-phosphoribosylamino)uracil + Ammonia (R03459, EC 3.5.4.26). Catalysed by diaminohydroxyphosphoribosylaminopyrimidine deaminase / 5-amino-6-(5-phosphoribosylamino)uracil reductase: CJ739_4069.
Step 3: 5-Amino-6-(5'-phosphoribosylamino)uracil => 5-Amino-6-(5'-phospho-D-ribitylamino)uracil. 5-Amino-6-(5'-phospho-D-ribitylamino)uracil + NADP+ <=> 5-Amino-6-(5'-phosphoribosylamino)uracil + NADPH + H+ (R03458, EC 1.1.1.193). Catalysed by diaminohydroxyphosphoribosylaminopyrimidine deaminase / 5-amino-6-(5-phosphoribosylamino)uracil reductase: CJ739_4069.
Step 4: 5-Amino-6-(5'-phospho-D-ribitylamino)uracil => 5-Amino-6-(1-D-ribitylamino)uracil. Reaction R07280. No gene is listed for this step.
Step 5: New starting compound: D-Ribulose 5-phosphate => L-3,4-Dihydroxybutan-2-one 4-phosphate. D-Ribulose 5-phosphate <=> L-3,4-Dihydroxybutan-2-one 4-phosphate + Formate (R07281, EC 4.1.99.12). Catalysed by 3,4-dihydroxy 2-butanone 4-phosphate synthase / GTP cyclohydrolase II: CJ739_3662.
Step 6: 5-Amino-6-(1-D-ribitylamino)uracil + L-3,4-Dihydroxybutan-2-one 4-phosphate => 6,7-Dimethyl-8-(D-ribityl)lumazine. 5-Amino-6-(1-D-ribitylamino)uracil + L-3,4-Dihydroxybutan-2-one 4-phosphate <=> 6,7-Dimethyl-8-(D-ribityl)lumazine + 2 H2O + Orthophosphate (R04457, EC 2.5.1.78). Catalysed by 6,7-dimethyl-8-ribityllumazine synthase: CJ739_2346.
Step 7: 6,7-Dimethyl-8-(D-ribityl)lumazine => Riboflavin. 2 6,7-Dimethyl-8-(D-ribityl)lumazine <=> Riboflavin + 5-Amino-6-(1-D-ribitylamino)uracil (R00066, EC 2.5.1.9). Catalysed by riboflavin synthase: CJ739_1607.
Step 8: Riboflavin => FMN. ATP + Riboflavin <=> ADP + FMN (R00549, EC 2.7.1.26). Catalysed by riboflavin kinase / FMN adenylyltransferase: CJ739_1791.
Step 9: FMN => FAD. ATP + FMN <=> Diphosphate + FAD (R00161, EC 2.7.7.2). Catalysed by riboflavin kinase / FMN adenylyltransferase: CJ739_1791.
